Prostaglandin biosynthesis in Tursiops truncatus

Class: Lipid metabolism. Proteins placed by automatic annotation (unreviewed entries).

Member: prostaglandin-E synthase (EC 5.3.99.3). Genes: PTGES3 (A0A2U3V233)
  prostaglandin H2 = prostaglandin E2 [RHEA:12893]
Member: prostaglandin-E synthase (EC 5.3.99.3). Genes: PTGES2 (A0A6J3RIW0)
  prostaglandin H2 = prostaglandin E2 [RHEA:12893]
  prostaglandin H2 = (12S)-hydroxy-(5Z,8E,10E)-heptadecatrienoate + malonaldehyde [RHEA:48644]
Member: prostaglandin-endoperoxide synthase (EC 1.14.99.1). Genes: PTGS1 (A0A6J3RII3)
  (5Z,8Z,11Z,14Z)-eicosatetraenoate + AH2 + 2 O2 = prostaglandin H2 + A + H2O [RHEA:23728]
  (9Z,12Z)-octadecadienoate + AH2 + O2 = (13S)-hydroxy-(9Z,11E)-octadecadienoate + A + H2O [RHEA:75451]
  (9Z,12Z)-octadecadienoate + AH2 + O2 = (13R)-hydroxy-(9Z,11E)-octadecadienoate + A + H2O [RHEA:75455]
  (9Z,12Z)-octadecadienoate + AH2 + O2 = (9R)-hydroxy-(10E,12Z)-octadecadienoate + A + H2O [RHEA:75447]
  (9Z,12Z)-octadecadienoate + AH2 + O2 = (9S)-hydroxy-(10E,12Z)-octadecadienoate + A + H2O [RHEA:75459]
  prostaglandin G2 + AH2 = prostaglandin H2 + A + H2O [RHEA:42600]
  (5Z,8Z,11Z,14Z)-eicosatetraenoate + 2 O2 = prostaglandin G2 [RHEA:42596]
Member: prostaglandin-endoperoxide synthase (EC 1.14.99.1). Genes: PTGS2 (A0A2U3V411)
  (9Z,12Z)-octadecadienoate + AH2 + O2 = (9S)-hydroxy-(10E,12Z)-octadecadienoate + A + H2O [RHEA:75459]
  (9Z,12Z)-octadecadienoate + AH2 + O2 = (9R)-hydroxy-(10E,12Z)-octadecadienoate + A + H2O [RHEA:75447]
  (5Z,8Z,11Z,14Z)-eicosatetraenoate + AH2 + 2 O2 = prostaglandin H2 + A + H2O [RHEA:23728]
  (9Z,12Z)-octadecadienoate + AH2 + O2 = (13S)-hydroxy-(9Z,11E)-octadecadienoate + A + H2O [RHEA:75451]
  (9Z,12Z)-octadecadienoate + AH2 + O2 = (13R)-hydroxy-(9Z,11E)-octadecadienoate + A + H2O [RHEA:75455]
  (5Z,8Z,11Z,14Z)-eicosatetraenoate + 2 O2 = prostaglandin G2 [RHEA:42596]
  prostaglandin G2 + AH2 = prostaglandin H2 + A + H2O [RHEA:42600]
  prostaglandin G3 + AH2 = prostaglandin H3 + A + H2O [RHEA:50448]
  2-(5Z,8Z,11Z,14Z)-eicosatetraenoyl-sn-glycero-3-phosphocholine + AH2 + O2 = 2-[(15S)-hydroxy-(5Z,8Z,11Z,13E)-eicosatetraenoyl]-sn-glycero-3-phosphocholine + A + H2O [RHEA:53684]
  (5Z,8Z,11Z,14Z,17Z)-eicosapentaenoate + AH2 + O2 = (15R)-hydroxy-(5Z,8Z,11Z,13E,17Z)-eicosapentaenoate + A + H2O [RHEA:48840]
  prostaglandin G1 + AH2 = prostaglandin H1 + A + H2O [RHEA:50432]
  (5S)-hydroxy-(6E,8Z,11Z,14Z)-eicosatetraenoate + AH2 + O2 = (5S,15R)-dihydroxy-(6E,8Z,11Z,13E)-eicosatetraenoate + A + H2O [RHEA:48812]
  (5Z,8Z,11Z,14Z)-eicosatetraenoate + AH2 + O2 = (11R)-hydroxy-(5Z,8Z,12E,14Z)-eicosatetraenoate + A + H2O [RHEA:50852]
  2-(prostaglandin G2)-sn-glycero-3-phosphoethanolamine + AH2 = 2-(prostaglandin H2)-sn-glycero-3-phosphoethanolamine + A + H2O [RHEA:54208]
  2-(prostaglandin G2)-sn-glycero-3-phosphocholine + AH2 = 2-(prostaglandin H2)-sn-glycero-3-phosphocholine + A + H2O [RHEA:54216]
  (4Z,7Z,10Z,13Z,16Z,19Z)-docosahexaenoate + AH2 + O2 = 17R-hydroxy-(4Z,7Z,10Z,13Z,15E,19Z)-docosahexaenoate + A + H2O [RHEA:48816]
  (5Z,8Z,11Z,14Z)-eicosatetraenoate + O2 = (15R)-hydroperoxy-(5Z,8Z,11Z,13E)-eicosatetraenoate [RHEA:42284]
  (5Z,8Z,11Z,14Z,17Z)-eicosapentaenoate + 2 O2 = prostaglandin G3 [RHEA:50444]
  2-(5Z,8Z,11Z,14Z)-eicosatetraenoyl-sn-glycero-3-phosphocholine + 2 O2 = 2-(prostaglandin G2)-sn-glycero-3-phosphocholine [RHEA:54212]
  (5S)-hydroxy-(6E,8Z,11Z,14Z)-eicosatetraenoate + AH2 + O2 = (5S,15S)-dihydroxy-(6E,8Z,11Z,13E)-eicosatetraenoate + A + H2O [RHEA:48808]
  (9Z,12Z)-octadecadienoate + AH2 + O2 = 13-hydroxy-(9Z,11E)-octadecadienoate + A + H2O [RHEA:50860]
  2-(5Z,8Z,11Z,14Z)-eicosatetraenoyl-sn-glycero-3-phosphocholine + AH2 + O2 = 2-[(15R)-hydroxy-(5Z,8Z,11Z,13E)-eicosatetraenoyl]-sn-glycero-3-phosphocholine + A + H2O [RHEA:53680]
  2-(5Z,8Z,11Z,14Z)-eicosatetraenoyl-sn-glycero-3-phosphocholine + AH2 + O2 = 2-[(11R)-hydroxy-(5Z,8Z,12E,14Z)-eicosatetraenoyl]-sn-glycero-3-phosphocholine + A + H2O [RHEA:53676]
  (9Z,12Z)-octadecadienoate + AH2 + O2 = 9-hydroxy-(10E,12Z)-octadecadienoate + A + H2O [RHEA:50864]
  2-(5Z,8Z,11Z,14Z-eicosatetraenoyl)-glycerol + 2 O2 = 2-glyceryl-prostaglandin G2 [RHEA:45288]
  (5S)-hydroxy-(6E,8Z,11Z,14Z)-eicosatetraenoate + AH2 + O2 = (5S,11R)-dihydroxy-(6E,8Z,12E,14Z)-eicosatetraenoate + A + H2O [RHEA:48804]
  (5Z,8Z,11Z,14Z,17Z)-eicosapentaenoate + AH2 + O2 = (15S)-hydroxy-(5Z,8Z,11Z,13E,17Z)-eicosapentaenoate + A + H2O [RHEA:50196]
  (5Z,8Z,11Z,14Z,17Z)-eicosapentaenoate + AH2 + O2 = (18S)-hydroxy-(5Z,8Z,11Z,14Z,16E)-eicosapentaenoate + A + H2O [RHEA:50200]
  (5Z,8Z,11Z,14Z)-eicosatetraenoate + AH2 + O2 = (15R)-hydroxy-(5Z,8Z,11Z,13E)-eicosatetraenoate + A + H2O [RHEA:50856]
  (4Z,7Z,10Z,13Z,16Z,19Z)-docosahexaenoate + AH2 + O2 = 13-hydroxy-(4Z,7Z,10Z,14E,16Z,19Z)-docosahexaenoate + A + H2O [RHEA:48820]
  2-glyceryl-prostaglandin G2 + AH2 = 2-glyceryl-prostaglandin H2 + A + H2O [RHEA:45292]
  (5Z,8Z,11Z,14Z,17Z)-eicosapentaenoate + AH2 + O2 = (11R)-hydroxy-(5Z,8Z,12E,14Z,17Z)-eicosapentaenoate + A + H2O [RHEA:50848]
  2-(5Z,8Z,11Z,14Z)-eicosatetraenoyl-sn-glycero-3-phosphoethanolamine + 2 O2 = 2-(prostaglandin G2)-sn-glycero-3-phosphoethanolamine [RHEA:54204]
  (8Z,11Z,14Z)-eicosatrienoate + 2 O2 = prostaglandin G1 [RHEA:50424]
  (5Z,8Z,11Z,14Z)-eicosatetraenoate + O2 = 11R-hydroperoxy-(5Z,8Z,12E,14Z)-eicosatetraenoate [RHEA:42280]
  (5Z,8Z,11Z,14Z,17Z)-eicosapentaenoate + AH2 + O2 = (18R)-hydroxy-(5Z,8Z,11Z,14Z,16E)-eicosapentaenoate + A + H2O [RHEA:48836]
  (7Z,10Z,13Z,16Z,19Z)-docosapentaenoate + AH2 + O2 = 13R-hydroxy-(7Z,10Z,14E,16Z,19Z)-docosapentaenoate + A + H2O [RHEA:48852]
  (15S)-hydroperoxy-(5Z,8Z,11Z,13E)-eicosatetraenoate + AH2 = (15S)-hydroxy-(5Z,8Z,11Z,13E)-eicosatetraenoate + A + H2O [RHEA:48856]
Other members. Genes: PTGS1 (A0A6J3RK80)
